Gut microbiome atlas model msp_0356: D-Alanine metabolism
Organism: unclassified Clostridiales 5 (metagenomic species pangenome msp_0356)
4 reactions.
The model file names no subsystems; reactions are grouped by the subsystem or pathway that their identifiers have in BiGG, VMH, KEGG or MetaCyc, so a group may be only a fragment of its pathway.

- L-Alanine ⇌ D-Alanine in the cytosol. L-Alanine racemase (EC 5.1.1.1), no gene assigned.
- 2-Oxoglutarate + D-Alanine ⇌ Pyruvate + D-Glutamate in the cytosol. D-Alanine:2-oxoglutarate aminotransferase (EC 2.6.1.21), no gene assigned.
- ATP + 2 D-Alanine → ADP + Phosphate + H+ + Ala-Ala in the cytosol. D-AlanineD-Alanine ligase (ADP-forming) (EC 6.3.2.4), no gene assigned.
- ATP + D-Alanine + (Ribitol phosphate)n ⇌ PPi + AMP + O-D-Alanyl-poly(ribitol phosphate) in the cytosol. D-Alanine:poly(ribitol phosphate) ligase (AMP-forming) (EC 6.1.1.13), no gene assigned.